Pyruvate metabolism in Leptolyngbya valderiana BDU 20041
Subsystem of EMBL GEMs Leptolyngbya valderiana BDU 20041, a genome-scale metabolic model of Leptolyngbya valderiana BDU 20041. It holds 9 reactions and 9 genes.
The model file names no subsystems; reactions are grouped by the subsystem or pathway that their identifiers have in BiGG, VMH, KEGG or MetaCyc, so a group may be only a fragment of its pathway.

1. Acetate kinase (ACKr), EC 2.7.2.15
   Acetate + ATP ⇌ Acetyl phosphate + ADP  (cytosol)

2. Acetyl-CoA synthetase (ACS), EC 6.2.1.1
   Acetate + ATP + Coenzyme A → Acetyl-CoA + AMP + Diphosphate  (cytosol)
   Genes: WP_063715869.1

3. Alcohol dehydrogenase (ethanol) (ALCD2x), EC 1.1.1.71
   Ethanol + Nicotinamide adenine dinucleotide ⇌ Acetaldehyde + H+ + Nicotinamide adenine dinucleotide - reduced  (cytosol)
   Genes: WP_063717413.1 or WP_063718834.1 or WP_063719225.1

4. Aldose reductase (acetol) (ALR3)
   Acetol + H+ + Nicotinamide adenine dinucleotide phosphate - reduced → (S)-Propane-1,2-diol + Nicotinamide adenine dinucleotide phosphate  (cytosol)

5. D-Lactaldehyde NAD+ oxidoreductase (glutathione-formylating) (LALDO)
   Reduced glutathione + D-Lactaldehyde + Nicotinamide adenine dinucleotide ⇌ H+ + (R)-S-Lactoylglutathione + Nicotinamide adenine dinucleotide - reduced  (cytosol)
   Genes: WP_063718834.1

6. D-lactate dehydrogenase (LDH_D), EC 1.1.1.28
   D-Lactate + Nicotinamide adenine dinucleotide ⇌ H+ + Nicotinamide adenine dinucleotide - reduced + Pyruvate  (cytosol)
   Genes: WP_063715976.1

7. Pyruvate flavodoxin oxidoreductase (PFOR), EC 1.2.7.-, 1.2.7.1
   Coenzyme A + H+ + Pyruvate + Flavodoxin (oxidized) - obsolete → Acetyl-CoA + CO2 + Flavodoxin (reduced) - obsolete  (cytosol)
   Genes: WP_017663211.1 and WP_063714751.1

8. Pyruvate decarboxylase (PYRDC), EC 4.1.1.1
   H+ + Pyruvate → Acetaldehyde + CO2  (cytosol)
   Genes: WP_063718974.1

9. Oxaloacetate decarboxylase (OAADC), EC 4.1.1.3
   H+ + Oxaloacetate → CO2 + Pyruvate  (cytosol)
   Genes: WP_063717938.1

Genes: WP_063715869.1, WP_063717413.1, WP_063718834.1, WP_063719225.1, WP_063715976.1, WP_063717938.1, WP_017663211.1, WP_063714751.1, WP_063718974.1